EMBL GEMs Rubellimicrobium thermophilum DSM 16684: 4 hydroxyphenylacetate catabolism
Organism: Rubellimicrobium thermophilum DSM 16684
6 reactions and 5 genes.
The model file names no subsystems; reactions are grouped by the subsystem or pathway that their identifiers have in BiGG, VMH, KEGG or MetaCyc, so a group may be only a fragment of its pathway.

1. 4 hydroxyphenylacetate 3 monooxygenase FADH2, EC 1.14.14.9
   FADH2 + O2 + 4-Hydroxyphenylacetate → FAD + H2O + 3-4-Dihydroxyphenylacetate  (cytosol)
   Genes: WP_021099151.1

2. 3 4 dihydroxyphenylacetate 2 3 dioxygenase, EC 1.13.11.15
   O2 + 3-4-Dihydroxyphenylacetate → H+ + 2-Hydroxy-5-carboxymethylmuconate-Semialdehyde  (cytosol)
   Genes: WP_021096772.1

3. 4 hydroxyphenylacetate 3 monooxygenase nadh, EC 1.14.14.9
   H+ + NADH + O2 + 4-Hydroxyphenylacetate → H2O + NAD+ + 3-4-Dihydroxyphenylacetate  (cytosol)
   Genes: WP_021099069.1 or WP_021099151.1

4. 5 carboxy 2 oxohept 3 enedioate decarboxylation
   H+ + 5-Carboxy-2-oxohept-3-enedioate → CO2 + 2-Hydroxyhepta-2-4-dienedioate  (cytosol)
   Genes: WP_021099268.1

5. 2hh24dd hydratase
   H2O + 2-Hydroxyhepta-2-4-dienedioate → 4-Hydroxy-2-ketopimelate  (cytosol)

6. 4h2kpi Lyase, EC 4.1.2.52
   4-Hydroxy-2-ketopimelate → Pyruvate + Succinic semialdehyde  (cytosol)
   Genes: WP_021097451.1

Genes: WP_021097451.1, WP_021099151.1, WP_021096772.1, WP_021099069.1, WP_021099268.1